L-threonine degradation via propanoate pathway in Cytobacillus depressus

Class: Amino-acid degradation. Proteins placed by automatic annotation (unreviewed entries).

Sub-pathway: propanoate from L-threonine
Step 1 of 4: threonine ammonia-lyase (EC 4.3.1.19). Genes: ilvA (F7731_17275, A0A6L3V817)
  L-threonine = 2-oxobutanoate + NH4(+) [RHEA:22108]
